Photosynthesis > photophosphorylation > photosystem II > photosynthetic acclimation > non-photochemical quenching (NPQ) > qE/qZ-type quenching > regulatory protein (FLAP1)
Panicum hallii, MapMan bin assignment (PLAZA 5.0)

Identifier: 1.1.1.5.3.1.4
Parent bin: Photosynthesis > photophosphorylation > photosystem II > photosynthetic acclimation > non-photochemical quenching (NPQ) > qE/qZ-type quenching

Genes assigned to this bin (2):
- Pahal.6G017600
- Pahal.9G128000
